# Protein homeostasis > proteolysis > metallopeptidase activities > FtsH endopeptidase activities > FtsH mitochondrial protease complexes

Organism: Petunia axillaris
Source: MapMan bin assignment (PLAZA 5.0)

Protein homeostasis > proteolysis > metallopeptidase activities > FtsH endopeptidase activities > FtsH mitochondrial protease complexes > component FtsH4/11 (3):
Peaxi162Scf00327g00614 Peaxi162Scf00637g00213 Peaxi162Scf00904g00110

Protein homeostasis > proteolysis > metallopeptidase activities > FtsH endopeptidase activities > FtsH mitochondrial protease complexes > FtsH3/10 matrix-AAA protease heterodimers (6):
Peaxi162Scf00330g00620, Peaxi162Scf00330g00618, Peaxi162Scf00044g01217, Peaxi162Scf00165g00821, Peaxi162Scf00330g00714, Peaxi162Scf00383g00092

Identifier: 19.4.5.8.1
Parent bin: Protein homeostasis > proteolysis > metallopeptidase activities > FtsH endopeptidase activities
Child terms with annotated genes: Protein homeostasis > proteolysis > metallopeptidase activities > FtsH endopeptidase activities > FtsH mitochondrial protease complexes > component FtsH4/11 (3); Protein homeostasis > proteolysis > metallopeptidase activities > FtsH endopeptidase activities > FtsH mitochondrial protease complexes > FtsH3/10 matrix-AAA protease heterodimers (6)
